Acetoin degradation in Calidithermus roseus

Class: Ketone degradation. Proteins placed by automatic annotation (unreviewed entries).

Other members. Genes: acuC (Mrose_00888, A0A399EZ76)
